Cell cycle organisation > cell cycle control > regulation > MuvB/DREAM regulatory complexes > E2F-DP dimer > component DPa/b
Sorghum bicolor, MapMan bin assignment (PLAZA 5.0)

Identifier: 13.1.2.1.4.2
Parent bin: Cell cycle organisation > cell cycle control > regulation > MuvB/DREAM regulatory complexes > E2F-DP dimer

Genes assigned to this bin (5):
LOC8059323, LOC8061864, LOC8067300, LOC8079108, LOC8080545
